Organism: Musa acuminata
Source: MapMan bin assignment (PLAZA 5.0)

Genes assigned to this bin (1):
- Ma04_g13460

MapMan bin: RNA processing > pre-mRNA splicing > U6-associated LSm accessory ribonucleoprotein complex > component LSm8
Identifier: 16.2.3.8
Parent bin: RNA processing > pre-mRNA splicing > U6-associated LSm accessory ribonucleoprotein complex
